Amino sugar and nucleotide sugar metabolism in Bacteroides vulgatus (metagenomic species pangenome msp_0069)
Subsystem of Gut microbiome atlas model msp_0069, a genome-scale metabolic model of Bacteroides vulgatus (metagenomic species pangenome msp_0069). It holds 26 reactions.
The model file names no subsystems; reactions are grouped by the subsystem or pathway that their identifiers have in BiGG, VMH, KEGG or MetaCyc, so a group may be only a fragment of its pathway.

1. Hexosaminidase (rxn00016), EC 3.2.1.52
   H2O + Chitobiose -> 2 N-Acetyl-D-glucosamine  (cytosol)

2. ATP:N-acetyl-D-glucosamine 6-phosphotransferase (rxn00892), EC 2.7.1.59
   ATP + N-Acetyl-D-glucosamine -> ADP + N-Acetyl-D-glucosamine 6-phosphate  (cytosol)

3. N-Acetyl-D-glucosamine-6-phosphate amidohydrolase (rxn01484), EC 3.5.1.25
   H2O + N-Acetyl-D-glucosamine 6-phosphate -> Acetate + D-Glucosamine phosphate  (cytosol)

4. D-Glucosamine-6-phosphate ketol-isomerase(deaminating) (rxn00552), EC 3.5.99.6
   H2O + D-Glucosamine phosphate <-> NH3 + D-fructose-6-phosphate  (cytosol)

5. D-Glucosamine 1-phosphate 1,6-phosphomutase (rxn01485), EC 5.4.2.10, 5.4.2.2
   D-Glucosamine1-phosphate <-> D-Glucosamine phosphate  (cytosol)

6. N-Acetyl-D-glucosamine 6-phosphate 2-epimerase (rxn01506), EC 5.1.3.9
   N-Acetyl-D-glucosamine 6-phosphate <-> N-Acetylmannosamine 6-phosphate  (cytosol)

7. N-Acetylneuraminate 9-phosphate pyruvate-lyase (rxn03064), EC 2.5.1.56, 2.5.1.57
   H2O + Phosphoenolpyruvate + N-Acetylmannosamine 6-phosphate -> Phosphate + H+ + N-Acetylneuraminate 9-phosphate  (cytosol)

8. N-Acyl-D-glucosamine 2-epimerase (rxn00897), EC 5.1.3.8
   N-Acetyl-D-glucosamine <-> N-Acetyl-D-mannosamine  (cytosol)

9. N-Acetylneuraminate pyruvate-lyase (pyruvate-phosphorylating) (rxn01316), EC 2.5.1.56, 4.1.3.19
   H2O + Phosphoenolpyruvate + N-Acetyl-D-mannosamine -> Phosphate + H+ + Neu5Ac  (cytosol)

10. CTP:N-acylneuraminate cytidylyltransferase (rxn00827), EC 2.7.7.43
   CTP + Neu5Ac -> PPi + CMP-N-acetylneuraminate  (cytosol)

11. N-Acetylneuraminate pyruvate-lyase (rxn01322), EC 4.1.3.3
   Neu5Ac <-> Pyruvate + N-Acetyl-D-mannosamine  (cytosol)

12. ATP:D-glucosamine phosphotransferase (rxn01439), EC 2.7.1.1, 2.7.1.8
   ATP + GLUM -> ADP + D-Glucosamine phosphate  (cytosol)

13. CTP:N-acylneuraminate cytidylyltransferase (rxn02943), EC 2.7.7.43
   CTP + NeuNGc -> PPi + CMP-NeuNGc  (cytosol)

14. rxn02974, EC 1.-.-.-, 1.1.1.342
   NADPH + H+ + CDP-4-dehydro-3,6-dideoxy-D-glucose -> NADP + CDPparatose  (cytosol)

15. Acetyl-CoA:D-glucosamine-1-phosphate N-acetyltransferase (rxn03638), EC 2.3.1.157, 2.3.1.4
   Acetyl-CoA + D-Glucosamine1-phosphate -> CoA + H+ + N-Acetyl-D-glucosamine1-phosphate  (cytosol)

16. UTP:N-acetyl-alpha-D-glucosamine-1-phosphate uridylyltransferase (rxn00293), EC 2.7.7.23
   UTP + N-Acetyl-D-glucosamine1-phosphate <-> PPi + UDP-N-acetylglucosamine  (cytosol)

17. UDP-N-acetyl-D-glucosamine 2-epimerase (rxn00297), EC 5.1.3.14
   UDP-N-acetylglucosamine <-> UDP-N-acetyl-D-mannosamine  (cytosol)

18. rxn01953, EC 3.1.4.-, 5.1.3.14
   H2O + UDP-N-acetyl-D-mannosamine -> UDP + N-Acetyl-D-mannosamine  (cytosol)

19. UDP-N-acetyl-D-glucosamine:NAD+ 6-oxidoreductase (rxn00298), EC 1.1.1.136
   H2O + 2 NAD + UDP-N-acetylglucosamine -> 2 NADH + 3 H+ + UDP-N-acetyl-D-glucosaminouronate  (cytosol)

20. Phosphoenolpyruvate:UDP-N-acetyl-D-glucosamine (rxn00461), EC 2.5.1.7
   UDP-N-acetylglucosamine + Phosphoenolpyruvate <-> Phosphate + H+ + UDP-N-acetylglucosamine enolpyruvate  (cytosol)

21. UDP-N-acetylmuramate:NADP+ oxidoreductase (rxn02284), EC 1.1.1.158
   NADH + H+ + UDP-N-acetylglucosamine enolpyruvate -> NAD + UDP-MurNAc  (cytosol)

22. UDP-N-acetylmuramate:NADP+ oxidoreductase (rxn02285), EC 1.1.1.158
   NADPH + H+ + UDP-N-acetylglucosamine enolpyruvate -> NADP + UDP-MurNAc  (cytosol)

23. rxn07474, EC 2.6.1.-
   2-Oxoglutarate + UDP-L-Ara4N -> L-Glutamate + UDP-L-Ara4O  (cytosol)

24. rxn07476, EC 2.7.8.-
   Undecaprenylphosphate + UDP-L-Ara4FN <-> UDP + Undecaprenyl phosphate alpha-L-Ara4FN  (cytosol)

25. N-acetylmuramate 6-phosphate hydrolase (rxn08044), EC 4.2.1.126
   H2O + MurNAc 6-phosphate -> D-Lactate + N-Acetyl-D-glucosamine 6-phosphate  (cytosol)

26. CDP-abequose:NADP+ 4-oxidoreductase (rxn13999), EC 1.1.1.-, 4.2.1.-
   NADPH + H+ + CDP-4-dehydro-3,6-dideoxy-D-glucose <-> NADP + CDP-abequose  (cytosol)